Gut microbiome atlas model msp_0922: Thiamine metabolism
Organism: unclassified Ruminococcaceae (metagenomic species pangenome msp_0922)
8 reactions.
The model file names no subsystems; reactions are grouped by the subsystem or pathway that their identifiers have in BiGG, VMH, KEGG or MetaCyc, so a group may be only a fragment of its pathway.

reaction | equation | compartment | EC | gene rule | PMID
rxn02484: ATP:4-amino-5-hydroxymethyl-2-methylpyrimidine 5-phosphotransferase | ATP + Toxopyrimidine -> ADP + 4-Amino-5-phosphomethyl-2-methylpyrimidine | cytosol | 2.7.1.49 | - | -
rxn03108: ATP:4-amino-2-methyl-5-phosphomethylpyrimidine phosphotransferase | ATP + 4-Amino-5-phosphomethyl-2-methylpyrimidine <-> ADP + 4-Amino-2-methyl-5-diphosphomethylpyrimidine | cytosol | 2.7.4.7 | - | -
rxn02305: 2-Methyl-4-amino-5-hydroxymethylpyrimidine-diphosphate:4-methyl-5- | H+ + 4-Methyl-5--2-phosphoethyl-thiazole + 4-Amino-2-methyl-5-diphosphomethylpyrimidine <-> PPi + Thiamine phosphate | cytosol | 2.5.1.3 | - | -
rxn01539: thiamin phosphatase, extracellular | H2O + Thiamine phosphate -> Phosphate + H+ + Thiamin | cytosol | 3.1.3.-, 3.1.3.2 | - | -
rxn00440: ATP:thiamin pyrophosphotransferase | ATP + Thiamin -> AMP + TPP | cytosol | 2.7.6.2 | - | -
rxn00436: Thiamin diphosphate phosphohydrolase | H2O + TPP -> Phosphate + H+ + Thiamine phosphate | cytosol | 3.6.1.15 | - | -
rxn03909: 1-Deoxy-D-xylulose-5-phosphate pyruvate-lyase (carboxylating) | Pyruvate + H+ + Glyceraldehyde3-phosphate -> CO2 + 1-deoxy-D-xylulose5-phosphate | cytosol | 2.2.1.7 | - | -
rxn07292: L-cysteine:[ThiI] sulfurtransferase | L-Cysteine + C15811 <-> L-Alanine + C15812 | cytosol | 2.8.1.7 | - | -